Alternate Carbon Metabolism in Tepidimonas fonticaldi PL17
Subsystem of EMBL GEMs Tepidimonas fonticaldi PL17, a genome-scale metabolic model of Tepidimonas fonticaldi PL17. It holds 49 reactions and 52 genes.
The model file names no subsystems; reactions are grouped by the subsystem or pathway that their identifiers have in BiGG, VMH, KEGG or MetaCyc, so a group may be only a fragment of its pathway.

- (S)-Propane-1,2-diol [extracellular space] <-> (S)-Propane-1,2-diol [cytosol]. S-Propane-1,2-diol facilitated transport, no gene assigned.
- H+ + NADH + 2-Dehydro-D-gluconate -> D-Gluconate + NAD+ in the cytosol. 2-dehydro-D-gluconate reductase (NADH), encoded by WP_068607464.1.
- 5-Dehydro-D-gluconate + H+ + NADPH <-> D-Gluconate + NADP+ in the cytosol. 5-dehydro-D-gluconate reductase (EC 1.1.1.69), encoded by WP_068606391.1.
- H+ + NADPH + 2-Dehydro-D-gluconate -> D-Gluconate + NADP+ in the cytosol. 2-dehydro-D-gluconate reductase (NADPH) (EC 1.1.1.215), encoded by WP_068607464.1.
- H2O + 2-Hydroxyhepta-2-4-dienedioate -> 2,4-Dihydroxyhept-2-enedioate in the cytosol. 2hh24dd hydratase, no gene assigned.
- 2,4-Dihydroxyhept-2-enedioate -> Pyruvate + Succinic semialdehyde in the cytosol. 2,4-dihydroxyhept-2-ene-1,7-dioic acid aldolase (EC 4.1.2.52), encoded by WP_068610715.1.
- D-Ribulose 5-phosphate <-> D-Arabinose 5-phosphate in the cytosol. Arabinose-5-phosphate isomerase (EC 5.3.1.13), encoded by WP_068607045.1.
- ATP + CoA + Propionate (n-C3:0) -> ADP + Phosphate + Propanoyl-CoA in the cytosol. Acetate-CoA ligase (ADP-forming) (EC 6.2.1.13), encoded by WP_068609671.1.
- 2-Oxobutanoate + CoA + Ferredoxin (oxidized form 4:2) <-> CO2 + H+ + Propanoyl-CoA + Ferredoxin (reduced form 4:2) in the cytosol. Pyruvate synthase, no gene assigned.
- (S)-3-Methyl-2-oxopentanoate + CoA + Ferredoxin (oxidized form 4:2) <-> CO2 + H+ + 2-Methylbutanoyl-CoA + Ferredoxin (reduced form 4:2) in the cytosol. 3-methyl-2-oxopentanoate dehydrogenase (ferredoxin), no gene assigned.
- N-acetylmuramate 6-phosphate + H2O -> N-Acetyl-D-glucosamine 6-phosphate + D-Lactate in the cytosol. N-acetylmuramate 6-phosphate hydrolase (EC 4.2.1.126), no gene assigned.
- D-Glyceraldehyde + H+ + NADH <-> Glycerol + NAD+ in the cytosol. Alcohol dehydrogenase (glycerol) (EC 1.1.1.72), encoded by WP_068606374.1.
- NAD+ + Butanol <-> Butanal + H+ + NADH in the cytosol. Alcohol dehydrogenase (butanol) (EC 1.1.1, 1.1.1.-), encoded by WP_068606374.1.
- Allantoate + 2 H+ + 2 H2O -> CO2 + 2 Ammonium + (-)-Ureidoglycolate in the cytosol. Allantoate amidohydrolase (EC 3.5.3.9), encoded by WP_068610614.1.
- D Arabinose <-> D-Ribulose in the cytosol. L-fucose isomerase (EC 5.3.1.3), encoded by WP_082955502.1.
- H2O + Cyclic diguanosine monophosphate -> H+ + 5-Phosphoguanylyl(3->5)guanosine in the cytosol. 3,5-cyclic-nucleotide phosphodiesterase, encoded by WP_068606751.1 or WP_068606753.1 or WP_068606754.1 or WP_068607031.1 or WP_068607691.1 or WP_068608301.1 or WP_068608685.1 or WP_068609838.1 or WP_082955416.1.
- Formyl-CoA + Oxalate <-> Formate + Oxalyl-CoA in the cytosol. Formyl-CoA Transferase (EC 2.8.3.16), encoded by WP_068608201.1.
- Glycerol 3-phosphate + NADP+ <-> Dihydroxyacetone phosphate + H+ + NADPH in the cytosol. Glycerol-3-phosphate dehydrogenase (NADP) (EC 1.1.1.94), encoded by WP_068608954.1.
- ATP + D-Galactose <-> ADP + Alpha-D-Galactose 1-phosphate + H+ in the cytosol. Galactokinase (EC 2.7.1.6), no gene assigned.
- Hydroxypyruvate <-> 2-Hydroxy-3-oxopropanoate in the cytosol. Hydroxypyruvate isomerase (EC 5.3.1.22), encoded by WP_068609513.1.
- 2-Hydroxy-3-oxopropanoate + H+ + NADH <-> (R)-Glycerate + NAD+ in the cytosol. Tartronate semialdehyde reductase (EC 1.1.1.60), encoded by WP_068607263.1 or WP_068609507.1.
- H+ + Hydroxypyruvate + NADH -> (R)-Glycerate + NAD+ in the cytosol. Hydroxypyruvate reductase (NADH) (EC 1.1.1.81), encoded by WP_068606911.1 or WP_068607464.1 or WP_068609750.1 or WP_068610321.1.
- H+ + Hydroxypyruvate + NADPH -> (R)-Glycerate + NADP+ in the cytosol. Hydroxypyruvate reductase (NADPH) (EC 1.1.1.81), encoded by WP_068606911.1 or WP_068607464.1.
- Myo-Inositol + NADP+ <-> H+ + NADPH + 2-Inosose in the cytosol. Ketoinositol reductase, no gene assigned.
- D-Malate + NAD+ -> CO2 + NADH + Pyruvate in the cytosol. Malate decarboxylating oxidoreductase (decarboxylating) (EC 1.1.1.83), encoded by WP_068607442.1.
- 2-Methylcitrate -> Cis-2-Methylaconitate + H2O in the cytosol. 2-methylcitrate dehydratase (EC 4.2.1.79), no gene assigned.
- Cis-2-Methylaconitate + H2O <-> Methylisocitrate in the cytosol. 2-methylisocitrate dehydratase (EC 4.2.1.99), encoded by WP_068606600.1.
- Succinyl-CoA -> (S)-Methylmalonyl-CoA in the cytosol. Methylmalonyl-CoA mutase, encoded by WP_068609713.1.
- (R)-Methylmalonyl-CoA <-> (S)-Methylmalonyl-CoA in the cytosol. Methylmalonyl-CoA epimerase (EC 5.1.99.1), encoded by WP_068607951.1.
- Succinyl-CoA -> (R)-Methylmalonyl-CoA in the cytosol. Methylmalonyl-CoA mutase (EC 5.4.99.2), encoded by WP_068609713.1.
- ATP + CoA + Phenylacetic acid -> AMP + Phenylacetyl-CoA + Diphosphate in the cytosol. Phenylacetate-CoA ligase (EC 6.2.1.30), encoded by WP_068608084.1.
- H+ + NADPH + O2 + Phenylacetyl-CoA -> H2O + NADP+ + Ring 1,2-epoxyphenylacetyl-CoA in the cytosol. Ring 1,2-phenylacetyl-CoA epoxidase (NADPH), no gene assigned.
- Ring 1,2-epoxyphenylacetyl-CoA <-> 2-oxepin-2(3H)-ylideneacetyl-CoA in the cytosol. Ring 1,2-epoxyphenylacetyl-CoA isomerase (oxepin-CoA forming), encoded by WP_068608452.1.
- 2-oxepin-2(3H)-ylideneacetyl-CoA + 2 H2O + NADP+ -> 3-oxo-5,6-dehydrosuberyl-CoA + 2 H+ + NADPH in the cytosol. Oxepin-CoA hydrolase/ 3-oxo-5,6-dehydrosuberyl-CoA semialdehyde dehydrogenase (NADP+), encoded by WP_068606372.1.
- 3-oxo-5,6-dehydrosuberyl-CoA + CoA -> 2,3-dehydroadipyl-CoA + Acetyl-CoA in the cytosol. 3-oxo-5,6-dehydrosuberyl-CoA thiolase (EC 2.3.1.223), encoded by WP_068608102.1 and WP_068608452.1.
- 2,3-dehydroadipyl-CoA + H2O <-> (3S)-3-Hydroxyadipyl-CoA in the cytosol. 2,3-dehydroadipyl-CoA hydratase (EC 4.2.1.17), encoded by WP_068608666.1 or WP_068609840.1.
- (3S)-3-Hydroxyadipyl-CoA + NAD+ <-> H+ + NADH + 3-Oxoadipyl-CoA in the cytosol. 3-hydroxyadipyl-CoA dehydrogenase (NAD+) (EC 1.1.1.35), encoded by WP_068609753.1.
- 2-Phosphoglycolate + H2O -> Glycolate + Phosphate in the cytosol. Phosphoglycolate phosphatase (EC 3.1.3.18), encoded by WP_068610041.1 or WP_068610076.1 or WP_082955537.1 or WP_082955563.1.
- Glycolate + Ubiquinone-8 -> Glyoxylate + Ubiquinol-8 in the cytosol. Glycolate oxidase, encoded by WP_068608366.1 or (WP_068607241.1 and WP_082955353.1) or (WP_068607241.1 and WP_068607672.1 and WP_082955353.1).
- Glycolate + Menaquinone 8 -> Glyoxylate + Menaquinol 8 in the cytosol. Glycolate oxidase, encoded by WP_068608366.1 or (WP_068607241.1 and WP_082955353.1) or (WP_068607241.1 and WP_068607672.1 and WP_082955353.1).
- 2-Demethylmenaquinone 8 + Glycolate -> 2-Demethylmenaquinol 8 + Glyoxylate in the cytosol. Glycolate oxidase, encoded by WP_068608366.1 or (WP_068607241.1 and WP_082955353.1) or (WP_068607241.1 and WP_068607672.1 and WP_082955353.1).
- D-Mannose 1-phosphate <-> D-Mannose 6-phosphate in the cytosol. Phosphomannomutase (EC 5.4.2.8), encoded by WP_068608921.1 or WP_068608981.1.
- D-Mannose 6-phosphate <-> D-Fructose 6-phosphate in the cytosol. Mannose-6-phosphate isomerase (EC 5.3.1.8), encoded by WP_068608921.1.
- ATP + D-Ribose -> ADP + H+ + Alpha-D-Ribose 5-phosphate in the cytosol. Ribokinase (EC 2.7.1.15), no gene assigned.
- UDPglucose <-> UDPgalactose in the cytosol. UDPglucose 4-epimerase (EC 5.1.3.2), encoded by WP_068606552.1 or WP_068608912.1 or WP_068610600.1.
- Gamma-glutamyl-gamma-butyraldehyde + H2O + NADP+ <-> Gamma-glutamyl-gamma aminobutyric acid + 2 H+ + NADPH in the cytosol. Gamma-glutamyl-gamma aminobutyric acid dehydrogenase (EC 1.2.1.-), no gene assigned.
- Gamma-glutamyl-gamma aminobutyric acid + H2O -> 4-Aminobutanoate + L-Glutamate in the cytosol. Gamma-glutamyl-gamma-aminobutyric acid hydrolase (EC 3.5.1.94), encoded by WP_068608011.1.
- ATP + L-Glutamate + Putrescine -> ADP + Gamma-glutamyl-putrescine + H+ + Phosphate in the cytosol. Gamma glutamyl putrescine synthase (EC 6.3.1.11), encoded by WP_068608013.1.
- Gamma-glutamyl-putrescine + H2O + O2 -> Gamma-glutamyl-gamma-butyraldehyde + Hydrogen peroxide + Ammonium in the cytosol. Gamma glutamyl putrescine oxidase, encoded by WP_068608009.1.

Genes: WP_068607464.1, WP_068606391.1, WP_068607045.1, WP_068609671.1, WP_068606374.1, WP_068610614.1, WP_082955502.1, WP_068606751.1, WP_068606753.1, WP_068606754.1, WP_068607031.1, WP_068607691.1, WP_068608301.1, WP_068608685.1, WP_068609838.1, WP_082955416.1, WP_068608666.1, WP_068609840.1, WP_068610715.1, WP_068608201.1, WP_068608954.1, WP_068608011.1, WP_068608009.1, WP_068608013.1, WP_068608366.1, WP_068607241.1, WP_082955353.1, WP_068607672.1, WP_068609753.1, WP_068609513.1, WP_068606911.1, WP_068609750.1, WP_068610321.1, WP_068607442.1, WP_068608921.1, WP_068606600.1, WP_068607951.1, WP_068609713.1, WP_068606372.1, WP_068608102.1, WP_068608452.1, WP_068608084.1, WP_068610041.1, WP_068610076.1, WP_082955537.1, WP_082955563.1, WP_068608981.1, WP_068607263.1, WP_068609507.1, WP_068606552.1, WP_068608912.1, WP_068610600.1